Pathway: Base excision repair - Kitasatospora sp. MMS16-BH015
KEGG pathway kit03410
Organism: Kitasatospora sp. MMS16-BH015 (Prokaryotes > Bacteria > Actinomycetota > Kitasatospora)
Genes are placed on KEGG's reference pathway by orthology. The organism may not use every step.
Only part of this genome's gene assignments is listed here.
Class: Genetic Information Processing > Replication and repair

[Genes]
  CFP65_0371: exodeoxyribonuclease III [K01142; EC 3.1.11.2]
  CFP65_6393: exodeoxyribonuclease III [K01142; EC 3.1.11.2]
  CFP65_0229: endonuclease IV [K01151; EC 3.1.21.2]
  CFP65_4807: Putative DNA-3-methyladenine glycosylase I [K01246; EC 3.2.2.20]
  CFP65_5070: NAD-dependent DNA ligase LigA [K01972; EC 6.5.1.2]
  CFP65_5746: DNA ligase [K01972; EC 6.5.1.2]
  CFP65_1722: DNA polymerase I [K02335; EC 2.7.7.7]
  CFP65_3213: adenine glycosylase [K03575; EC 3.2.2.31]
  CFP65_2581: uracil-DNA glycosylase [K03648; EC 3.2.2.27]
  CFP65_5538: uracil-DNA glycosylase [K03648; EC 3.2.2.27]
  CFP65_3015: DNA glycosylase [K03649; EC 3.2.2.28]
  CFP65_1033: DNA glycosylase [K05522; EC 3.2.2.-, 4.2.99.18]
  CFP65_7509: DNA glycosylase [K05522; EC 3.2.2.-, 4.2.99.18]
  CFP65_5134: formamidopyrimidine-DNA glycosylase [K10563; EC 3.2.2.23, 4.2.99.18]
  CFP65_6051: DNA lyase [K10563; EC 3.2.2.23, 4.2.99.18]
  CFP65_3456: endonuclease III [K10773; EC 3.2.2.-, 4.2.99.18]
  CFP65_1644: AraC family transcriptional regulator [K13529; EC 3.2.2.21]
  CFP65_0629: uracil-DNA glycosylase [K21929; EC 3.2.2.27]
